L-isoleucine biosynthesis in Ochrobactrum quorumnocens

Class: Amino-acid biosynthesis. Proteins placed by automatic annotation (unreviewed entries).

Sub-pathway: 2-oxobutanoate from L-threonine
Step 1 of 1: threonine ammonia-lyase (EC 4.3.1.19). Genes: ilvA (F3W84_17005, A0A248ULG9)
  L-threonine = 2-oxobutanoate + NH4(+) [RHEA:22108]

Sub-pathway: 2-oxobutanoate from pyruvate
Step 1 of 3: (R)-citramalate synthase (EC 2.3.3.21). Genes: F3W84_03335 (A0A5N1K2N5)
  pyruvate + acetyl-CoA + H2O = (3R)-citramalate + CoA + H(+) [RHEA:19045]

Sub-pathway: L-isoleucine from 2-oxobutanoate
Step 1 of 4: acetolactate synthase (EC 2.2.1.6). Genes: ilvN (F3W84_12735, A0A248UMD5), F3W84_12730 (A0A5N1K0B3)
  2 pyruvate + H(+) = (2S)-2-acetolactate + CO2 [RHEA:25249]
Step 2 of 4: ketol-acid reductoisomerase (NADP(+)) (EC 1.1.1.86); ketol-acid reductoisomerase [NAD(P)(+)] (EC 1.1.1.383). Genes: ilvC (F3W84_12785, A0A5N1JUU8)
  (2R)-2,3-dihydroxy-3-methylbutanoate + NADP(+) = (2S)-2-acetolactate + NADPH + H(+) [RHEA:22068]
  (2R,3R)-2,3-dihydroxy-3-methylpentanoate + NADP(+) = (S)-2-ethyl-2-hydroxy-3-oxobutanoate + NADPH + H(+) [RHEA:13493]
Step 3 of 4: dihydroxy-acid dehydratase (EC 4.2.1.9). Genes: ilvD (F3W84_21425, A0A5N1JNK3)
  (2R,3R)-2,3-dihydroxy-3-methylpentanoate = (S)-3-methyl-2-oxopentanoate + H2O [RHEA:27694]
  (2R)-2,3-dihydroxy-3-methylbutanoate = 3-methyl-2-oxobutanoate + H2O [RHEA:24809]
Step 4 of 4: branched-chain-amino-acid transaminase (EC 2.6.1.42). Genes: ilvE (F3W84_19570, A0A5N1JNM9)
  L-isoleucine + 2-oxoglutarate = (S)-3-methyl-2-oxopentanoate + L-glutamate [RHEA:24801]
  L-valine + 2-oxoglutarate = 3-methyl-2-oxobutanoate + L-glutamate [RHEA:24813]
  L-leucine + 2-oxoglutarate = 4-methyl-2-oxopentanoate + L-glutamate [RHEA:18321]
